EMBL GEMs Methyloferula stellata AR4 AR4T: Folate Metabolism
Organism: Methyloferula stellata AR4 AR4T
12 reactions and 8 genes.
The model file names no subsystems; reactions are grouped by the subsystem or pathway that their identifiers have in BiGG, VMH, KEGG or MetaCyc, so a group may be only a fragment of its pathway.

1. Formate-tetrahydrofolate ligase (FTHFLi), EC 6.3.4.3
   ATP + Formate + 5,6,7,8-Tetrahydrofolate -> 10-Formyltetrahydrofolate + ADP + Phosphate  (cytosol)
   Genes: WP_026595726.1

2. Methenyltetrahydrofolate cyclohydrolase (MTHFC), EC 3.5.4.9
   H2O + 5,10-Methenyltetrahydrofolate <-> 10-Formyltetrahydrofolate + H+  (cytosol)
   Genes: WP_020175652.1 or WP_026595726.1

3. Glycolaldehyde dehydrogenase (GCALDD), EC 1.2.1.21
   Glycolaldehyde + H2O + Nicotinamide adenine dinucleotide -> Glycolate + 2 H+ + Nicotinamide adenine dinucleotide - reduced  (cytosol)

4. 2-amino-4-hydroxy-6-hydroxymethyldihydropteridine diphosphokinase (HPPK)
   ATP + 2 Amino 4 hydroxy 6 hydroxymethyl 7 8 dihydropteridine -> AMP + H+ + 2 Amino 4 hydroxy 6 hydroxymethyl 7 8 dihydropteridine diphosphate  (cytosol)
   Genes: WP_020174548.1

5. Dihydropteroate synthase (FOLD3), EC 2.5.1.15
   4-Aminobenzoate + 2 Amino 4 hydroxy 6 hydroxymethyl 7 8 dihydropteridine diphosphate -> Dihydropteroate + Diphosphate  (cytosol)
   Genes: WP_083931660.1

6. Methylenetetrahydrofolate dehydrogenase (NADP) (MTHFD), EC 1.5.1.5
   5,10-Methylenetetrahydrofolate + Nicotinamide adenine dinucleotide phosphate <-> 5,10-Methenyltetrahydrofolate + Nicotinamide adenine dinucleotide phosphate - reduced  (cytosol)
   Genes: WP_020175652.1

7. Tetrahydrofolate aminomethyltransferase (THFAT), EC 2.1.2.10
   H2O + 5,10-Methenyltetrahydrofolate -> 5-Formyltetrahydrofolate + H+  (cytosol)
   Genes: WP_020176284.1

8. Aminomethyltransferase (FOMETRi), EC 2.1.2.10
   5-Formyltetrahydrofolate + H+ -> H2O + 5,10-Methenyltetrahydrofolate  (cytosol)
   Genes: WP_020173459.1

9. 5 formethyltetrahydrofolate cyclo ligase (FTHFCL), EC 6.3.3.2
   5-Formyltetrahydrofolate + ATP -> ADP + 5,10-Methenyltetrahydrofolate + Phosphate  (cytosol)
   Genes: WP_020173459.1

10. Methylenetetrahydrofolate dehydrogenase  NAD (MTHFD2i), EC 1.5.1.15
   5,10-Methylenetetrahydrofolate + Nicotinamide adenine dinucleotide -> 5,10-Methenyltetrahydrofolate + Nicotinamide adenine dinucleotide - reduced  (cytosol)
   Genes: WP_020176196.1

11. 5,10-methylenetetrahydrofolate reductase (NADH) (MTHFR2), EC 1.5.1.20
   2 H+ + 5,10-Methylenetetrahydrofolate + Nicotinamide adenine dinucleotide - reduced -> 5-Methyltetrahydrofolate + Nicotinamide adenine dinucleotide  (cytosol)
   Genes: WP_020177189.1

12. 5,10-methylenetetrahydrofolate reductase (NADH) (MTHFR2_1), EC 1.5.1.20
   H+ + 5,10-Methylenetetrahydrofolate + Nicotinamide adenine dinucleotide - reduced -> 5-Methyltetrahydrofolate + Nicotinamide adenine dinucleotide  (cytosol)
   Genes: WP_020177189.1